Pathway: Endocytosis - Amaranthus tricolor (tampala)
KEGG pathway atri04144
Organism: Amaranthus tricolor (tampala) (Eukaryotes > Plants > Eudicots > Amaranth family)
Derived from the reference map by orthology, which does not show that the pathway is active here.
Class: Cellular Processes > Transport and catabolism

Endocytosis is a mechanism for cells to remove ligands, nutrients, and plasma membrane (PM) proteins, and lipids from the cell surface, bringing them into the cell interior. Transmembrane proteins entering through clathrin-dependent endocytosis (CDE) have sequences in their cytoplasmic domains that bind to the APs (adaptor-related protein complexes) and enable their rapid removal from the PM. In addition to APs and clathrin, there are numerous accessory proteins including dynamin. Depending on the various proteins that enter the endosome membrane, these cargoes are sorted to distinct destinations. Some cargoes, such as nutrient receptors, are recycled back to the PM. Ubiquitylated membrane proteins, such as activated growth-factor receptors, are sorted into intraluminal vesicles and eventually end up in the lysosome lumen via multivesicular endosomes (MVEs). There are distinct mechanisms of clathrin-independent endocytosis (CIE) depending upon the cargo and the cell type.

Interactions and regulation (reference wiring, genes placed by orthology):
130828807 [CHMP5]/130817589 [CHMP5] binds 130826428 [VPS4]/130812603 [VPS4].
130826428 [VPS4]/130812603 [VPS4] binds 130808096 [VTA1].
130818711 [CHMP7] binds 130800256 [CHMP4A_B]/130828813 [CHMP4A_B]/130817757 [CHMP4A_B].
130800256 [CHMP4A_B]/130828813 [CHMP4A_B]/130817757 [CHMP4A_B] binds 130802969 [PDCD6IP].
130805849 [CHMP1]/130802327 [CHMP1]/130804353 [CHMP1] binds the complex of 130826428 [VPS4]/130812603 [VPS4] + 130808096 [VTA1] and 130814838 [CHMP2A]/130813961 [CHMP2B].

Genes:
130818037: phosphatidylinositol 4-phosphate 5-kinase 1-like isoform X1 [K00889; EC 2.7.1.68]
130804525: phosphatidylinositol 4-phosphate 5-kinase 6-like [K00889; EC 2.7.1.68]
130808977: phosphatidylinositol 4-phosphate 5-kinase 7-like [K00889; EC 2.7.1.68]
130810216: putative phosphatidylinositol 4-phosphate 5-kinase 11 [K00889; EC 2.7.1.68]
130810551: phosphatidylinositol 4-phosphate 5-kinase 1-like [K00889; EC 2.7.1.68]
130827254: phosphatidylinositol 4-phosphate 5-kinase 9 [K00889; EC 2.7.1.68]
130827405: phosphatidylinositol 4-phosphate 5-kinase 4-like [K00889; EC 2.7.1.68]
130800652: phosphatidylinositol 4-phosphate 5-kinase 6-like [K00889; EC 2.7.1.68]
130804890: phospholipase D beta 1-like [K01115; EC 3.1.4.4]
130804891: phospholipase D beta 1-like isoform X1 [K01115; EC 3.1.4.4]
130820736: phospholipase D delta-like [K01115; EC 3.1.4.4]
130808827: phospholipase D delta isoform X1 [K01115; EC 3.1.4.4]
130797490: phospholipase D delta-like isoform X1 [K01115; EC 3.1.4.4]
130809839: phospholipase D gamma 1-like [K01115; EC 3.1.4.4]
130797941: phospholipase D gamma 1-like [K01115; EC 3.1.4.4]
130811911: phospholipase D alpha 1 [K01115; EC 3.1.4.4]
130812634: phospholipase D alpha 4 [K01115; EC 3.1.4.4]
130814941: phospholipase D alpha 1-like [K01115; EC 3.1.4.4]
130803246: phospholipase D alpha 1-like [K01115; EC 3.1.4.4]
130817351: phospholipase D zeta 1-like isoform X1 [K01115; EC 3.1.4.4]
130804101: phospholipase D alpha 1-like [K01115; EC 3.1.4.4]
130817730: phospholipase D zeta 1 isoform X1 [K01115; EC 3.1.4.4]
130821187: dynamin-2B-like isoform X1 [K01528; EC 3.6.5.5]
130808680: dynamin-2B-like [K01528; EC 3.6.5.5]
130826414: clathrin heavy chain 1-like [K04646]
130814232: clathrin heavy chain 1 isoform X1 [K04646]
130803072: clathrin heavy chain 1-like [K04646]
130803510: clathrin heavy chain 1-like isoform X1 [K04646]
130821722: AP-2 complex subunit alpha-1-like [K11824]
130799654: AP-2 complex subunit mu-like [K11826]
130801787: AP-2 complex subunit mu [K11826]
130821174: AP-2 complex subunit sigma [K11827]
130818768: clathrin interactor EPSIN 2 [K12471]
130826879: epsin-3-like [K12471]
130813500: uncharacterized protein LOC130813500 [K12471]
130803970: clathrin interactor EPSIN 1 isoform X1 [K12471]
130798145: uncharacterized protein LOC130798145 isoform X1 [K12472]
130805237: protein EARLY-RESPONSIVE TO DEHYDRATION 7, chloroplastic-like [K19366]
130823172: protein EARLY-RESPONSIVE TO DEHYDRATION 7, chloroplastic-like isoform X1 [K19366]
130820830: actin-related protein 2 isoform X1 [K17260]
130821244: actin-related protein 3 [K18584]
130805933: actin-related protein 2/3 complex subunit 1B-like [K05757]
130807594: actin-related protein 2/3 complex subunit 2A [K05758]
130813665: actin-related protein 2/3 complex subunit 2B [K05758]
130816004: actin-related protein 2/3 complex subunit 3 [K05756]
130822306: actin-related protein 2/3 complex subunit 4 isoform X1 [K05755]
130809876: actin-related protein 2/3 complex subunit 5A [K05754]
130820665: heat shock cognate 70 kDa protein-like [K03283]
130808339: stromal 70 kDa heat shock-related protein, chloroplastic-like [K03283]
130809056: stromal 70 kDa heat shock-related protein, chloroplastic [K03283]
130809966: stromal 70 kDa heat shock-related protein, chloroplastic-like [K03283]
130810444: heat shock 70 kDa protein-like [K03283]
130812928: heat shock 70 kDa protein [K03283]
130814315: heat shock cognate 70 kDa protein [K03283]
130802424: heat shock cognate 70 kDa protein 2-like [K03283]
130803997: heat shock cognate 70 kDa protein 2-like [K03283]
130804137: heat shock cognate 70 kDa protein 2 [K03283]
130828790: F-actin-capping protein subunit alpha [K10364]
130810080: probable F-actin-capping protein subunit beta [K10365]
130815244: vacuolar protein sorting-associated protein 29 [K18467]
130820191: vacuolar protein sorting-associated protein 26A isoform X1 [K18466]
130823828: vacuolar protein sorting-associated protein 26A-like [K18466]
130823889: vacuolar protein sorting-associated protein 35A-like [K18468]
130809917: vacuolar protein sorting-associated protein 35B isoform X1 [K18468]
130820283: AMSH-like ubiquitin thioesterase 3 [K11866; EC 3.4.19.12]
130798237: AMSH-like ubiquitin thioesterase 1 isoform X1 [K11866; EC 3.4.19.12]
130799960: AMSH-like ubiquitin thioesterase 1 isoform X1 [K11866; EC 3.4.19.12]
130804610: ras-related protein RABG3c [K07897; EC 3.6.5.2]
130820745: ras-related protein Rab7-like [K07897; EC 3.6.5.2]
130806494: ras-related protein Rab7-like [K07897; EC 3.6.5.2]
130824599: ras-related protein Rab7A-like isoform X1 [K07897; EC 3.6.5.2]
130828760: ras-related protein Rab7 [K07897; EC 3.6.5.2]
130802693: ras-related protein Rab7 [K07897; EC 3.6.5.2]
130815282: ras-related protein Rab7A [K07897; EC 3.6.5.2]
130798241: protein ELC-like [K12183]
130804102: protein ELC-like [K12183]
130814928: vacuolar protein sorting-associated protein 28 homolog 2 [K12184]
130827229: vacuolar protein-sorting-associated protein 37 homolog 1-like [K12185]
130814497: vacuolar protein-sorting-associated protein 37 homolog 1-like [K12185]
130828832: vacuolar protein sorting-associated protein 22 homolog 1 [K12188]
130817293: vacuolar protein sorting-associated protein 36 [K12190]
130815390: vacuolar protein sorting-associated protein 20 homolog 2-like [K12195]
130800256: vacuolar protein sorting-associated protein 32 homolog 1-like [K12194]
130828813: vacuolar protein sorting-associated protein 32 homolog 2-like [K12194]
130817757: vacuolar protein sorting-associated protein 32 homolog 2-like [K12194]
130827910: vacuolar protein sorting-associated protein 24 homolog 1-like [K12193]
130813691: vacuolar protein sorting-associated protein 24 homolog 1 [K12193]
130814838: vacuolar protein sorting-associated protein 2 homolog 1 [K12191]
130813961: vacuolar protein sorting-associated protein 2 homolog 3 [K12192]
130818711: uncharacterized protein LOC130818711 [K15053]
130826428: protein SUPPRESSOR OF K(+) TRANSPORT GROWTH DEFECT 1 [K12196]
130812603: protein SUPPRESSOR OF K(+) TRANSPORT GROWTH DEFECT 1-like [K12196]
130808096: protein HOMOLOG OF MAMMALIAN LYST-INTERACTING PROTEIN 5 [K12199]
130805849: ESCRT-related protein CHMP1B-like [K12197]
130802327: ESCRT-related protein CHMP1A [K12197]
130804353: ESCRT-related protein CHMP1-like [K12197]
130828807: vacuolar protein sorting-associated protein 60.2-like [K12198]
130817589: vacuolar protein sorting-associated protein 60.2-like isoform X1 [K12198]
130802969: vacuolar-sorting protein BRO1 [K12200]
130800505: uncharacterized protein LOC130800505 isoform X1 [K19367]
130804167: uncharacterized protein LOC130804167 [K19367]
130827758: sorting nexin 1-like [K17917]
130812921: sorting nexin 1-like [K17917]
130814604: ras-related protein RABF2a-like [K07888]
130818050: ras-related protein RHN1-like [K07889]
130828332: ras-related protein RHN1 [K07889]
130816900: ras-related protein RABF1 [K07889]
130818275: EH domain-containing protein 1-like [K12483]
130823888: EH domain-containing protein 1-like isoform X1 [K12483]
130808104: EH domain-containing protein 1-like isoform X1 [K12483]
130814921: EH domain-containing protein 1-like [K12483]
130822791: vacuolar protein sorting-associated protein 45 homolog [K12479]
130826789: ras-related protein RAB1BV-like [K07901]
130812861: ras-related protein RABE1c-like [K07901]
130814343: ras-related protein RAB1BV [K07901]
130818054: ras-related protein Rab11B [K07904]
130818774: ras-related protein YPT3 [K07904]
130806767: ras-related protein Rab11B-like [K07904]
130823864: ras-related protein RABA1f-like [K07904]
130823886: ras-related protein RIC2 [K07904]
130807769: ras-related protein Rab11D [K07904]
130807847: ras-related protein RABA2a-like [K07904]
130807848: ras-related protein RABA2a [K07904]
130809662: ras-related protein RABA3 [K07904]
130826029: ras-related protein RABA5e-like [K07904]
130826285: ras-related protein RABA4d [K07904]
130811028: ras-related protein RABA5a isoform X1 [K07904]
130814761: ras-related protein RIC2 [K07904]
130802971: ras-related protein RABA2b-like [K07904]
130815210: ras-related protein Rab11B-like [K07904]
130803487: ras-related protein RABA4d-like [K07904]
130803828: ras-related protein Rab2BV-like [K07904]
130816144: ras-related protein RABA1f [K07904]
130807303: ADP-ribosylation factor GTPase-activating protein AGD5-like isoform X1 [K12486]
130823966: ADP-ribosylation factor GTPase-activating protein AGD12-like [K12486]
130800626: probable ADP-ribosylation factor GTPase-activating protein AGD11 isoform X1 [K12486]
130814925: ADP-ribosylation factor GTPase-activating protein AGD5-like [K12486]
130815461: ADP-ribosylation factor GTPase-activating protein AGD12-like [K12486]
130817971: ADP-ribosylation factor GTPase-activating protein AGD5 isoform X1 [K12486]
130804997: ADP-ribosylation factor GTPase-activating protein AGD4-like isoform X1 [K12489]
130820690: ADP-ribosylation factor GTPase-activating protein AGD3 isoform X1 [K12489]
130809022: ADP-ribosylation factor GTPase-activating protein AGD3-like [K12489]
130797845: ADP-ribosylation factor GTPase-activating protein AGD1-like isoform X1 [K12489]
130799631: ADP-ribosylation factor GTPase-activating protein AGD3-like isoform X1 [K12489]
130818773: ADP-ribosylation factor GTPase-activating protein AGD7-like [K12492]
130799656: probable ADP-ribosylation factor GTPase-activating protein AGD8 isoform X1 [K12493]
130801272: probable ADP-ribosylation factor GTPase-activating protein AGD9 [K12493]
130825557: brefeldin A-inhibited guanine nucleotide-exchange protein 1 isoform X1 [K18442]
130809944: brefeldin A-inhibited guanine nucleotide-exchange protein 2 [K18442]
130818713: ARF guanine-nucleotide exchange factor GNOM-like isoform X1 [K18443]
130824571: ARF guanine-nucleotide exchange factor GNL2 [K18443]
130809130: ARF guanine-nucleotide exchange factor GNOM [K18443]
130818658: ADP-ribosylation factor [K07937]
130807530: ADP-ribosylation factor 2-like [K07937]
130823747: ADP-ribosylation factor-like [K07937]
130823748: ADP-ribosylation factor 2-like [K07937]
130796928: ADP-ribosylation factor 1 [K07937]
130825022: ADP-ribosylation factor 1-like [K07937]
130825594: ADP-ribosylation factor [K07937]
130798775: ADP-ribosylation factor 1-like [K07937]
130800300: ADP-ribosylation factor-like [K07937]
130804460: ADP-ribosylation factor [K07937]
130817842: ADP-ribosylation factor 1-like [K07937]
